Tetrahydrofolate biosynthesis in Vulgatibacter incomptus

Class: Cofactor biosynthesis. Proteins placed by automatic annotation (unreviewed entries).

Sub-pathway: 7,8-dihydrofolate from 2-amino-4-hydroxy-6-hydroxymethyl-7,8-dihydropteridine diphosphate and 4-aminobenzoate
Step 2 of 2: tetrahydrofolate synthase (EC 6.3.2.17); dihydrofolate synthase (EC 6.3.2.12). Genes: AKJ08_0262 (A0A0K1P8M7)
  (6S)-5,6,7,8-tetrahydrofolyl-(gamma-L-Glu)(n) + L-glutamate + ATP = (6S)-5,6,7,8-tetrahydrofolyl-(gamma-L-Glu)(n+1) + ADP + phosphate + H(+) [RHEA:10580]
  7,8-dihydropteroate + L-glutamate + ATP = 7,8-dihydrofolate + ADP + phosphate + H(+) [RHEA:23584]
  10-formyltetrahydrofolyl-(gamma-L-Glu)(n) + L-glutamate + ATP = 10-formyltetrahydrofolyl-(gamma-L-Glu)(n+1) + ADP + phosphate + H(+) [RHEA:51904]
  (6R)-5,10-methylenetetrahydrofolyl-(gamma-L-Glu)(n) + L-glutamate + ATP = (6R)-5,10-methylenetetrahydrofolyl-(gamma-L-Glu)(n+1) + ADP + phosphate + H(+) [RHEA:51912]

Sub-pathway: 5,6,7,8-tetrahydrofolate from 7,8-dihydrofolate
Step 1 of 1: dihydrofolate reductase (EC 1.5.1.3). Genes: AKJ08_0523 (A0A0K1P9M2)
  (6S)-5,6,7,8-tetrahydrofolate + NADP(+) = 7,8-dihydrofolate + NADPH + H(+) [RHEA:15009]

Not placed at a step:
Other members. Genes: AKJ08_2156 (A0A0K1PF90)
